# Homologous recombination - Gallionella capsiferriformans
KEGG pathway gca03440
Organism: Gallionella capsiferriformans (Prokaryotes > Bacteria > Betaproteobacteria > Gallionella)
Genes are placed on KEGG's reference pathway by orthology. The organism may not use every step.
Class: Genetic Information Processing > Replication and repair

Homologous recombination (HR) is essential for the accurate repair of DNA double-strand breaks (DSBs), potentially lethal lesions. HR takes place in the late S-G2 phase of the cell cycle and involves the generation of a single-stranded region of DNA, followed by strand invasion, formation of a Holliday junction, DNA synthesis using the intact strand as a template, branch migration and resolution. It is investigated that RecA/Rad51 family proteins play a central role. The breast cancer susceptibility protein Brca2 and the RecQ helicase BLM (Bloom syndrome mutated) are tumor suppressors that maintain genome integrity, at least in part, through HR.

Genes
  Galf_1649: single-stranded-DNA-specific exonuclease RecJ [K07462; EC 3.1.-.-]
  Galf_0952: single-strand binding protein [K03111]
  Galf_2423: single-strand binding protein [K03111]
  Galf_1194: DNA repair protein RecO [K03584]
  Galf_1178: recombination protein RecR [K06187]
  Galf_0508: recA protein [K03553]
  Galf_0198: DNA polymerase I [K02335; EC 2.7.7.7]
  Galf_2591: Holliday junction DNA helicase RuvA [K03550]
  Galf_2589: Holliday junction DNA helicase RuvB [K03551; EC 5.6.2.4]
  Galf_2593: crossover junction endodeoxyribonuclease RuvC [K01159; EC 3.1.21.10]
  Galf_0893: putative transcriptional regulator [K03655; EC 5.6.2.4]
  Galf_2652: ATP-dependent DNA helicase RecG [K03655; EC 5.6.2.4]
  Galf_2404: AAA ATPase [K03581; EC 3.1.11.5]
  Galf_2417: AAA ATPase [K03581; EC 3.1.11.5]
  Galf_2761: hypothetical protein [K03581; EC 3.1.11.5]
  Galf_0400: DNA polymerase III, alpha subunit [K02337; EC 2.7.7.7]
  Galf_0002: DNA polymerase III, beta subunit [K02338; EC 2.7.7.7]
  Galf_1176: DNA polymerase III, subunits gamma and tau [K02343; EC 2.7.7.7]
  Galf_2876: DNA polymerase III, delta subunit [K02340; EC 2.7.7.7]
  Galf_0813: DNA polymerase III, delta prime subunit [K02341; EC 2.7.7.7]
  Galf_1343: DNA polymerase III, epsilon subunit [K02342; EC 2.7.7.7]
  Galf_2244: Exonuclease RNase T and DNA polymerase III [K02342; EC 2.7.7.7]
  Galf_2631: Exonuclease RNase T and DNA polymerase III [K02342; EC 2.7.7.7]
  Galf_2872: DNA polymerase III, epsilon subunit [K02342; EC 2.7.7.7]
  Galf_2525: DNA polymerase III chi subunit HolC [K02339; EC 2.7.7.7]
  Galf_0177: primosomal protein N' [K04066; EC 5.6.2.4]
